One subsystem of model_violacein_fad (27410/group-assignment-2021-group_1_vibrio_natriegens_2021), a genome-scale metabolic model of Vibrio natriegens NBRC 15636 = ATCC 14048 = DSM 759: 5 reactions and 6 genes.
The model file names no subsystems; reactions are grouped by the subsystem or pathway that their identifiers have in BiGG, VMH, KEGG or MetaCyc, so a group may be only a fragment of its pathway.

- Betaine aldehyde + H2O + NAD+ → Glycine betaine + 2 H+ + NADH in the cytosol. Betaine-aldehyde dehydrogenase (EC 1.2.1.8), encoded by WP_020333793.1 or WP_020335441.1.
- Glycine betaine + L-Homocysteine → L-Methionine + N,N-Dimethylglycine in the cytosol. Betaine-homocysteine S-methyltransferase (EC 2.1.1.5), no gene assigned.
- FAD + H2O + N,N-Dimethylglycine ⇌ FADH2 + Formaldehyde + Sarcosine in the cytosol. DMGDH, no gene assigned.
- Glycine + H+ + Lipoylprotein → CO2 + S Aminomethyldihydrolipoylprotein in the cytosol. Glycine-cleavage complex (EC 1.4.4.2), encoded by WP_020336079.1.
- 2-Oxobutanoate + CoA + NAD+ → CO2 + NADH + Propanoyl-CoA in the cytosol. 2-Oxobutanoate dehydrogenase, cytosolic, encoded by WP_014234327.1 and WP_020334965.1 and WP_020334966.1.

Genes: WP_020333793.1, WP_020335441.1, WP_020336079.1, WP_014234327.1, WP_020334965.1, WP_020334966.1

Subsystem: Glycine, serine and threonine metabolism